A KEGG organism pathway
Organism: Dipodomys spectabilis (banner-tailed kangaroo rat) (Eukaryotes > Animals > Mammals > Rodents)
Genes are placed on KEGG's reference pathway by orthology. The organism may not use every step.

Interactions and regulation (reference wiring, genes placed by orthology):
- Kras activates Pik3cb group (Pik3cb, Pik3ca, Pik3cd, Pik3r2, Pik3r1, 122123339 [PIK3CA_B_D], 122108047 [PIK3R1_2_3]), Braf/Raf1/Araf and Ralgds group (Ralgds, 122114492 [RALGDS], 122114847 [RALGDS], 122120732 [RALGDS], 122120746 [RALGDS], 122120747 [RALGDS], 122120774 [RALGDS], 122120806 [RALGDS], 122120809 [RALGDS], 122120812 [RALGDS], 122120814 [RALGDS], 122120818 [RALGDS], 122120862 [RALGDS], 122120901 [RALGDS], 122120903 [RALGDS], 122120905 [RALGDS], 122124476 [RALGDS]).
- Braf/Raf1/Araf activates Map2k1 by phosphorylation.
- Map2k1 activates Mapk1/Mapk3 and Mapk10/Mapk9/Mapk8 by phosphorylation.
- Ralgds group activates Rala/Ralb.
- Rala/Ralb activates Ralbp1 and Pld1/Pld2.
- Pld1/Pld2 activates Phosphatidate.
- Ralbp1 inhibits Rac1 group (Rac1, Cdc42, Rac2, Rac3, 122119115 [CDC42]).
- Phosphatidylinositol-3,4,5-trisphosphate activates Pik3cb group, Arhgef6 and Akt2/Akt1/Akt3.
- Arhgef6 activates Rac1/Rac2/Rac3.
- Rac1/Rac2/Rac3 activates Nfkb1/Rela.
- Akt2/Akt1/Akt3 activates Chuk/Ikbkb/Ikbkg by phosphorylation.
- Akt2/Akt1/Akt3 inhibits Bad and Casp9 by phosphorylation.
- Bad inhibits Bcl2l1.
- Chuk/Ikbkb/Ikbkg activates Nfkb1/Rela.
- Tgfa activates Egfr.
- Egfr binds Erbb2.
- Egf activates Egfr.
- The complex of Erbb2 + Egfr activates Jak1.
- The complex of Erbb2 + Egfr acts indirectly on Pik3cb group.
- Pik3cb group activates Phosphatidylinositol-3,4,5-trisphosphate.
- Akt2/Akt1/Akt3 activates Bcl2l1.
- Akt2/Akt1/Akt3 acts indirectly on Nfkb1/Rela.
- Akt2/Akt1/Akt3 activates Mtor by phosphorylation.
- Mtor activates Rps6kb2/Rps6kb1.
- Nfkb1/Rela induces expression of Vegfa.
- Jak1 activates Stat3 and Stat1 by phosphorylation.
- Stat1 induces expression of Vegfa.
- Stat3 induces expression of Vegfa.
- 122118979 [CDKN2A] dissociates from Cdk4/Cdk6 (missing interaction).
- Cdk4/Cdk6 binds Ccnd1.
- Tp53 has lost its interaction with Cdkn1a, Gadd45b/Gadd45a/Gadd45g, Bax, Bak1, Ddb2 and Polk.
- The complex of Cdk4/Cdk6 + Ccnd1 phosphorylates Rb1.
- Rb1 dissociates from E2f1/E2f2/E2f3.
- Tgfb1/Tgfb2/Tgfb3 activates the complex of Tgfbr1 + Tgfbr2.
- The complex of Tgfbr1 + Tgfbr2 activates Smad2/Smad3 by phosphorylation.
- Smad2/Smad3 binds Smad4.
- Tgfbr1 binds Tgfbr2.
- Brca2 binds Rad51.

Genes:
- Pik3cb (122095294): phosphatidylinositol 4,5-bisphosphate 3-kinase catalytic subunit beta isoform [K00922; EC 2.7.1.153]
- Pik3ca (122107232): phosphatidylinositol 4,5-bisphosphate 3-kinase catalytic subunit alpha isoform [K00922; EC 2.7.1.153]
- Pik3cd (122121501): phosphatidylinositol 4,5-bisphosphate 3-kinase catalytic subunit delta isoform isoform X1 [K00922; EC 2.7.1.153]
- 122123339: phosphatidylinositol 4,5-bisphosphate 3-kinase catalytic subunit delta isoform-like [K00922; EC 2.7.1.153]
- Pld1 (122107290): phospholipase D1 isoform X1 [K01115; EC 3.1.4.4]
- Pld2 (122108633): phospholipase D2 [K01115; EC 3.1.4.4]
- Cdk4 (122124085): cyclin-dependent kinase 4 [K02089; EC 2.7.11.22]
- Cdk6 (122111839): cyclin-dependent kinase 6 [K02091; EC 2.7.11.22]
- Bad (122105036): bcl2-associated agonist of cell death isoform X1 [K02158]
- Bax (122125840): apoptosis regulator BAX [K02159]
- Nfkb1 (122127164): nuclear factor NF-kappa-B p105 subunit isoform X1 [K02580]
- Pik3r2 (122100872): LOW QUALITY PROTEIN: phosphatidylinositol 3-kinase regulatory subunit beta [K02649]
- 122108047: phosphoinositide-3-kinase regulatory subunit alpha/beta/delta [K02649]
- Pik3r1 (122117343): phosphatidylinositol 3-kinase regulatory subunit alpha isoform X1 [K02649]
- Polk (122117376): DNA polymerase kappa [K03511; EC 2.7.7.7]
- Egf (122127051): pro-epidermal growth factor [K04357]
- Egfr (122112209): epidermal growth factor receptor isoform X1 [K04361; EC 2.7.10.1]
- Braf (122105936): serine/threonine-protein kinase B-raf isoform X1 [K04365; EC 2.7.11.1]
- Raf1 (122107826): RAF proto-oncogene serine/threonine-protein kinase isoform X1 [K04366; EC 2.7.11.1]
- Map2k1 (122114391): dual specificity mitogen-activated protein kinase kinase 1 isoform X1 [K04368; EC 2.7.12.2]
- Mapk1 (122095844): mitogen-activated protein kinase 1 [K04371; EC 2.7.11.24]
- Mapk3 (122096287): mitogen-activated protein kinase 3 [K04371; EC 2.7.11.24]
- Tgfbr2 (122096026): TGF-beta receptor type-2 [K04388; EC 2.7.11.30]
- Rac1 (122113510): ras-related C3 botulinum toxin substrate 1 isoform X1 [K04392]
- Cdc42 (122115178): cell division control protein 42 homolog [K04393]
- 122119115: cell division control protein 42 homolog [K04393]
- Casp9 (122099125): caspase-9 [K04399; EC 3.4.22.62]
- Gadd45b (122099301): growth arrest and DNA damage-inducible protein GADD45 beta [K04402]
- Gadd45a (122104319): growth arrest and DNA damage-inducible protein GADD45 alpha [K04402]
- Gadd45g (122113654): growth arrest and DNA damage-inducible protein GADD45 gamma [K04402]
- Mapk10 (122097824): mitogen-activated protein kinase 10 isoform X1 [K04440; EC 2.7.11.24]
- Mapk9 (122115378): mitogen-activated protein kinase 9 isoform X1 [K04440; EC 2.7.11.24]
- Mapk8 (122116492): mitogen-activated protein kinase 8 isoform X1 [K04440; EC 2.7.11.24]
- Tp53 (122100440): cellular tumor antigen p53 [K04451]
- Akt2 (122097416): RAC-beta serine/threonine-protein kinase [K04456; EC 2.7.11.1]
- Akt1 (122101263): RAC-alpha serine/threonine-protein kinase [K04456; EC 2.7.11.1]
- Akt3 (122126696): RAC-gamma serine/threonine-protein kinase isoform X1 [K04456; EC 2.7.11.1]
- Chuk (122115917): inhibitor of nuclear factor kappa-B kinase subunit alpha isoform X1 [K04467; EC 2.7.11.10]
- Rad51 (122114504): DNA repair protein RAD51 homolog 1 [K04482]
- Smad2 (122104270): mothers against decapentaplegic homolog 2 [K04500]
- Smad4 (122104309): mothers against decapentaplegic homolog 4 [K04501]
- Ccnd1 (122099882): G1/S-specific cyclin-D1 [K04503]
- Bcl2l1 (122120267): bcl-2-like protein 1 isoform X1 [K04570]
- Tgfbr1 (122121204): TGF-beta receptor type-1 [K04674; EC 2.7.11.30]
- Rps6kb2 (122105362): ribosomal protein S6 kinase beta-2 isoform X1 [K04688; EC 2.7.11.1]
- Rps6kb1 (122117335): ribosomal protein S6 kinase beta-1 isoform X1 [K04688; EC 2.7.11.1]
- Stat3 (122103310): signal transducer and activator of transcription 3 isoform X1 [K04692]
- Rela (122105094): transcription factor p65 isoform X1 [K04735]
- Erbb2 (122103204): receptor tyrosine-protein kinase erbB-2 [K05083; EC 2.7.10.1]
- Vegfa (122101493): vascular endothelial growth factor A [K05448]
- Arhgef6 (122097094): rho guanine nucleotide exchange factor 6 isoform X1 [K05729]
- Rb1 (122112815): retinoblastoma-associated protein [K06618]
- E2f3 (122107009): transcription factor E2F3 isoform X1 [K06620]
- 122118979: cyclin-dependent kinase inhibitor 2A [K06621]
- Cdkn1a (122111380): cyclin-dependent kinase inhibitor 1 [K06625]
- Mtor (122121508): serine/threonine-protein kinase mTOR [K07203; EC 2.7.11.1]
- Ikbkb (122107663): inhibitor of nuclear factor kappa-B kinase subunit beta isoform X1 [K07209; EC 2.7.11.10]
- Ikbkg (122097005): NF-kappa-B essential modulator isoform X1 [K07210]
- Kras (122098841): GTPase KRas isoform X1 [K07827]
- Rala (122120863): ras-related protein Ral-A [K07834]
- Ralb (122112437): ras-related protein Ral-B [K07835]
- Rac2 (122119204): ras-related C3 botulinum toxin substrate 2 [K07860]
- Rac3 (122099403): ras-related C3 botulinum toxin substrate 3 [K07861]
- Ralgds (122109018): ral guanine nucleotide dissociation stimulator isoform X1 [K08732]
- 122114492: uncharacterized protein LOC122114492 isoform X1 [K08732]
- 122114847: LOW QUALITY PROTEIN: ral guanine nucleotide dissociation stimulator-like [K08732]
- 122120732: ral guanine nucleotide dissociation stimulator-like [K08732]
- 122120746: ral guanine nucleotide dissociation stimulator-like [K08732]
- 122120747: ral guanine nucleotide dissociation stimulator-like [K08732]
- 122120774: ral guanine nucleotide dissociation stimulator-like [K08732]
- 122120806: ral guanine nucleotide dissociation stimulator-like [K08732]
- 122120809: ral guanine nucleotide dissociation stimulator-like [K08732]
- 122120812: ral guanine nucleotide dissociation stimulator-like [K08732]
- 122120814: ral guanine nucleotide dissociation stimulator-like [K08732]
- 122120818: ral guanine nucleotide dissociation stimulator-like [K08732]
- 122120862: ral guanine nucleotide dissociation stimulator-like [K08732]
- 122120901: ral guanine nucleotide dissociation stimulator-like [K08732]
- 122120903: ral guanine nucleotide dissociation stimulator-like [K08732]
- 122120905: ral guanine nucleotide dissociation stimulator-like [K08732]
- 122124476: ral guanine nucleotide dissociation stimulator-like [K08732]
- Ralbp1 (122110944): ralA-binding protein 1 [K08773]
- Tgfa (122125176): protransforming growth factor alpha [K08774]
- Brca2 (122112751): breast cancer type 2 susceptibility protein [K08775]
- Araf (122098764): serine/threonine-protein kinase A-Raf [K08845; EC 2.7.11.1]
- E2f2 (122115181): transcription factor E2F2 isoform X1 [K09389]
- Ddb2 (122104989): DNA damage-binding protein 2 [K10140]
- Jak1 (122110980): tyrosine-protein kinase JAK1 [K11217; EC 2.7.10.2]
- Stat1 (122115055): signal transducer and activator of transcription 1-alpha/beta [K11220]
- Tgfb1 (122097410): transforming growth factor beta-1 proprotein [K13375]
- Tgfb2 (122109464): transforming growth factor beta-2 proprotein isoform X1 [K13376]
- Tgfb3 (122118877): transforming growth factor beta-3 proprotein isoform X1 [K13377]
- Bak1 (122111128): bcl-2 homologous antagonist/killer isoform X1 [K14021]
- E2f1 (122120305): transcription factor E2F1 isoform X1 [K17454]
- Smad3 (122114693): mothers against decapentaplegic homolog 3 [K23605]

Name of this pathway: Pancreatic cancer - Dipodomys spectabilis (banner-tailed kangaroo rat)
KEGG pathway dsp05212
Class: Human Diseases > Cancer: specific types

Infiltrating ductal adenocarcinoma is the most common malignancy of the pancreas. When most investigators use the term 'pancreatic cancer' they are referring to pancreatic ductal adenocarcinoma (PDA). Normal duct epithelium progresses to infiltrating cancer through a series of histologically defined precursors (PanINs). The overexpression of HER-2/neu and activating point mutations in the K-ras gene occur early, inactivation of the p16 gene at an intermediate stage, and the inactivation of p53, SMAD4, and BRCA2 occur relatively late. Activated K-ras engages multiple effector pathways. Although EGF receptors are conventionally regarded as upstream activators of RAS proteins, they can also act as RAS signal transducers via RAS-induced autocrine activation of the EGFR family ligands. Moreover, PDA shows extensive genomic instability and aneuploidy. Telomere attrition and mutations in p53 and BRCA2 are likely to contribute to these phenotypes. Inactivation of the SMAD4 tumour suppressor gene leads to loss of the inhibitory influence of the transforming growth factor-beta signalling pathway.
